Organism: Thiosulfativibrio zosterae. Proteins placed by automatic annotation (unreviewed entries).

Sub-pathway: UDP-N-acetyl-alpha-D-glucosamine from N-acetyl-alpha-D-glucosamine 1-phosphate
Step 1 of 1: UDP-N-acetylglucosamine diphosphorylase (EC 2.7.7.23); glucosamine-1-phosphate N-acetyltransferase (EC 2.3.1.157). Genes: glmU (THMIRHAT_01490, A0A6F8PJX4)
  N-acetyl-alpha-D-glucosamine 1-phosphate + UTP + H(+) = UDP-N-acetyl-alpha-D-glucosamine + diphosphate [RHEA:13509]
  alpha-D-glucosamine 1-phosphate + acetyl-CoA = N-acetyl-alpha-D-glucosamine 1-phosphate + CoA + H(+) [RHEA:13725]

Pathway: UDP-N-acetyl-alpha-D-glucosamine biosynthesis (nucleotide-sugar biosynthesis) in Thiosulfativibrio zosterae.
